A KEGG organism pathway
Organism: Halobacillus naozhouensis (Prokaryotes > Bacteria > Bacilli > Halobacillus)
Projected from a reference pathway through KEGG orthologs, so not all of it need apply to this organism.

## Genes
* P9989_20535: Ku protein [K10979]
* ligD (P9989_20540): DNA ligase D [K01971; EC 6.5.1.1]

Name of this pathway: Non-homologous end-joining - Halobacillus naozhouensis
KEGG pathway hnz03450
Class: Genetic Information Processing > Replication and repair
